Organism: Citrus clementina
Source: MapMan bin assignment (PLAZA 5.0)

Core components (5):
Ciclev10010311m.g, LOC18036866, LOC18044801, LOC18048347, LOC18053075

Peripheral components (5):
- LOC18034244 (serine/arginine repetitive matrix protein 1)
- LOC18036334 (apoptotic chromatin condensation inducer in the nucleus)
- LOC18041519 (partner of Y14 and mago)
- LOC18041896 (pinin)
- LOC18046471 (serine/arginine-rich splicing factor SR45)

MapMan bin: Protein biosynthesis > mRNA quality control > Exon Junction complex (EJC)
Identifier: 17.3.1
Parent bin: Protein biosynthesis > mRNA quality control
Child terms with annotated genes: Protein biosynthesis > mRNA quality control > Exon Junction complex (EJC) > core components (5); Protein biosynthesis > mRNA quality control > Exon Junction complex (EJC) > peripheral components (5)
